Organism: Magnolia biondii
Source: MapMan bin assignment (PLAZA 5.0)

Genes assigned to this bin (1):
- MBI09_g06382_MAGBIO

MapMan bin: Protein homeostasis > ubiquitin-proteasome system > ubiquitin-fold protein conjugation > UFM conjugation > ubiquitin-fold protein (UFM)
Identifier: 19.2.2.6.1
Parent bin: Protein homeostasis > ubiquitin-proteasome system > ubiquitin-fold protein conjugation > UFM conjugation
